Organism: Mangrovimonas yunxiaonensis. Proteins placed by automatic annotation (unreviewed entries).

Sub-pathway: AMP from IMP
Step 1 of 2: adenylosuccinate synthase (EC 6.3.4.4). Genes: purA (IA57_08880, A0A084TIN9)
  IMP + L-aspartate + GTP = N(6)-(1,2-dicarboxyethyl)-AMP + GDP + phosphate + 2 H(+) [RHEA:15753]
Step 2 of 2: adenylosuccinate lyase (EC 4.3.2.2). Genes: IA57_00855 (A0A084TND1)
  N(6)-(1,2-dicarboxyethyl)-AMP = fumarate + AMP [RHEA:16853]
  (2S)-2-[5-amino-1-(5-phospho-beta-D-ribosyl)imidazole-4-carboxamido]succinate = 5-amino-1-(5-phospho-beta-D-ribosyl)imidazole-4-carboxamide + fumarate [RHEA:23920]

Pathway: AMP biosynthesis via de novo pathway (purine metabolism) in Mangrovimonas yunxiaonensis.
